Terpenoid backbone biosynthesis in Neisseria dumasiana
Subsystem of 1931275.8 (emmamglass/ProbioticsAndWomensHealth), a genome-scale metabolic model of Neisseria dumasiana. It holds 10 reactions and 9 genes.
The model file names no subsystems; reactions are grouped by the subsystem or pathway that their identifiers have in BiGG, VMH, KEGG or MetaCyc, so a group may be only a fragment of its pathway.
Identifiers like nzo:SAMEA4504057_1732 are KEGG genes, often of other species, which seem to stand in for this genome's matching genes.

1. 2-C-methyl-D-erythritol 2,4-cyclodiphosphate synthase, EC 4.6.1.12
   2-C-methyl-D-erythritol2-4-cyclodiphosphate + CMP => 2-phospho-4--cytidine5-diphospho-2-C-methyl-D-erythritol  (cytosol)
   Genes: nzo:SAMEA4504057_1732

2. Cdp-Me Kinase, EC 2.7.1.148
   4--cytidine5-diphospho-2-C-methyl-D-erythritol + ATP <=> ADP + H+ + 2-phospho-4--cytidine5-diphospho-2-C-methyl-D-erythritol  (cytosol)
   Genes: nzo:SAMEA4504057_2009

3. 1-Deoxy-D-xylulose-5-phosphate isomeroreductase, EC 1.1.1.267
   2-C-methyl-D-erythritol4-phosphate + NADP <=> NADPH + H+ + 1-deoxy-D-xylulose5-phosphate  (cytosol)
   Genes: nzo:SAMEA4504057_0491

4. (E)-4-hydroxy-3-methylbut-2-en-1-yl-diphosphate:oxidized ferredoxin, EC 1.17.7.1
   2 H+ + 2-C-methyl-D-erythritol2-4-cyclodiphosphate + 2 Reducedferredoxin <=> H2O + 1-Hydroxy-2-methyl-2-butenyl 4-diphosphate + 2 Oxidizedferredoxin  (cytosol)
   Genes: nzo:SAMEA4504057_1286

5. (E)-4-hydroxy-3-methylbut-2-en-1-yl diphosphate reductase, EC 1.17.1.2
   1-Hydroxy-2-methyl-2-butenyl 4-diphosphate + NADH + H+ => DMAPP + H2O + NAD  (cytosol)
   Genes: sth:STH1670 or nzo:SAMEA4504057_0982

6. (2E,6E)-farnesyl diphosphate synthetase, EC 2.5.1.1
   Isopentenyldiphosphate + DMAPP => PPi + H+ + Geranyldiphosphate  (cytosol)
   Genes: nzo:SAMEA4504057_0302

7. (2E,6E)-farnesyl diphosphate synthase, EC 2.5.1.10
   Geranyldiphosphate + Isopentenyldiphosphate => PPi + H+ + Farnesyldiphosphate  (cytosol)
   Genes: nzo:SAMEA4504057_0302

8. (2E,6E)-Farnesyl-Diphosphate:Isopentenyl-Diphosphate Farnesyltranstransferase (Adding 5 Isopentenyl Units), EC 2.5.1.90
   Farnesyldiphosphate + 5 Isopentenyldiphosphate => Farnesylfarnesylgeraniol + 5 PPi + 5 H+  (cytosol)
   Genes: nzo:SAMEA4504057_2266

9. (E)-4-hydroxy-3-methylbut-2-en-1-yl diphosphate reductase, EC 1.17.1.2
   NADPH + H+ + 1-Hydroxy-2-methyl-2-butenyl 4-diphosphate => Isopentenyldiphosphate + H2O + NADP  (cytosol)
   Genes: sth:STH1670 or nzo:SAMEA4504057_0982

10. Di-Trans,Poly-Cis-Decaprenyl-Diphosphate:Isopentenyl-Diphosphate, EC 2.5.1.31
   trans,trans,cis-Geranylgeranyl diphosphate + 7 Isopentenyldiphosphate => 7 PPi + 7 H+ + Bactoprenyl diphosphate  (cytosol)
   Genes: nzo:SAMEA4504057_0494

Genes: sth:STH1670, nzo:SAMEA4504057_0982, nzo:SAMEA4504057_0494, nzo:SAMEA4504057_1732, nzo:SAMEA4504057_0491, nzo:SAMEA4504057_2266, nzo:SAMEA4504057_2009, nzo:SAMEA4504057_1286, nzo:SAMEA4504057_0302